Gluconeogenesis in Leptospira neocaledonica

Class: Carbohydrate biosynthesis. Proteins placed by automatic annotation (unreviewed entries).

Member: glucose-6-phosphate isomerase (EC 5.3.1.9). Genes: pgi (CH365_04785, A0A2N0A2W4)
  alpha-D-glucose 6-phosphate = beta-D-fructose 6-phosphate [RHEA:11816]
Member: triose-phosphate isomerase (EC 5.3.1.1). Genes: tpiA (CH365_11445, A0A2M9ZXB3)
  D-glyceraldehyde 3-phosphate = dihydroxyacetone phosphate [RHEA:18585]
Member: phosphoenolpyruvate carboxykinase (ATP) (EC 4.1.1.49). Genes: pckA (CH365_03095, A0A2N0A2R8)
  oxaloacetate + ATP = phosphoenolpyruvate + ADP + CO2 [RHEA:18617]
